IMP biosynthesis via salvage pathway in Streptomyces antioxidans

Class: Purine metabolism. Proteins placed by automatic annotation (unreviewed entries).

Sub-pathway: IMP from hypoxanthine
Step 1 of 1: hypoxanthine phosphoribosyltransferase (EC 2.4.2.8). Genes: VT50_0200210 (A0A1V4DDI6)
  IMP + diphosphate = hypoxanthine + 5-phospho-alpha-D-ribose 1-diphosphate [RHEA:17973]
  GMP + diphosphate = guanine + 5-phospho-alpha-D-ribose 1-diphosphate [RHEA:25424]
